Pathway: VEGF signaling pathway - Rattus norvegicus (rat)
KEGG pathway rno04370
Organism: Rattus norvegicus (rat) (Eukaryotes > Animals > Mammals > Rodents)
Genes are placed on KEGG's reference pathway by orthology. The organism may not use every step.
Class: Environmental Information Processing > Signal transduction

There is now much evidence that VEGFR-2 is the major mediator of VEGF-driven responses in endothelial cells and it is considered to be a crucial signal transducer in both physiologic and pathologic angiogenesis. The binding of VEGF to VEGFR-2 leads to a cascade of different signaling pathways, resulting in the up-regulation of genes involved in mediating the proliferation and migration of endothelial cells and promoting their survival and vascular permeability. For example, the binding of VEGF to VEGFR-2 leads to dimerization of the receptor, followed by intracellular activation of the PLCgamma;PKC-Raf kinase-MEK-mitogen-activated protein kinase (MAPK) pathway and subsequent initiation of DNA synthesis and cell growth, whereas activation of the phosphatidylinositol 3' -kinase (PI3K)-Akt pathway leads to increased endothelial-cell survival. Activation of PI3K, FAK, and p38 MAPK is implicated in cell migration signaling.

## Interactions and regulation
Vegfa activates Kdr.
Kdr activates Sh2d2a, Plcg1/Plcg2, Shc2, Ptk2, Pxn, Cdc42, Pik3ca group (Pik3ca, Pik3r1, Pik3r2, Pik3cd, Pik3r3, Pik3cb) and Src.
Plcg1/Plcg2 activates Ppp3cc group (Ppp3cc, Ppp3ca, Ppp3cb, Ppp3r1, Ppp3r2), Pla2g4a group (Pla2g4a, Pla2g4e, Pla2g4b, Pla2g4c, Pla2g4d, Pla2g4f) and Nos3 via Calcium cation.
Plcg1/Plcg2 activates Prkca/Prkcg/Prkcb via Diacylglycerol.
Plcg1/Plcg2 binds Sh2d2a.
Prkca/Prkcg/Prkcb activates Raf1.
Prkca/Prkcg/Prkcb activates Sphk1/Sphk2 by phosphorylation.
Sphk1/Sphk2 acts indirectly on Kras/Nras/Hras.
Kras/Nras/Hras activates Raf1.
Raf1 activates Map2k1/Map2k2 by phosphorylation.
Map2k1/Map2k2 activates Mapk1/Mapk3 by phosphorylation.
Mapk1/Mapk3 activates Pla2g4a group.
Ppp3cc group activates Nfatc2 by dephosphorylation.
Nfatc2 induces expression of Ptgs2.
Src activates Pik3ca group.
Pik3ca group activates Rac1/Rac2 and Akt1/Akt2/Akt3 via Phosphatidylinositol-3,4,5-trisphosphate.
Akt1/Akt2/Akt3 activates Nos3 by phosphorylation.
Akt1/Akt2/Akt3 inhibits Casp9 and Bad by phosphorylation.
Cdc42 activates Mapk13 group (Mapk13, Mapk12, Mapk11, Mapk14).
Mapk13 group activates Mapkapk2/Mapkapk3 by phosphorylation.
Mapkapk2/Mapkapk3 activates Hspb1 by phosphorylation.

## Genes
Vegfa (83785): vascular endothelial growth factor A isoform 6 precursor [K05448]
Kdr (25589): vascular endothelial growth factor receptor 2 precursor [K05098; EC 2.7.10.1]
Sh2d2a (310688): SH2 domain-containing protein 2A [K08273]
Plcg1 (25738): 1-phosphatidylinositol 4,5-bisphosphate phosphodiesterase gamma-1 [K01116; EC 3.1.4.11]
Plcg2 (29337): 1-phosphatidylinositol 4,5-bisphosphate phosphodiesterase gamma-2 [K05859; EC 3.1.4.11]
Prkca (24680): protein kinase C alpha type [K02677; EC 2.7.11.13]
Prkcb (25023): protein kinase C beta type isoform 2 [K19662; EC 2.7.11.13]
Prkcg (24681): protein kinase C gamma type [K19663; EC 2.7.11.13]
Sphk2 (308589): sphingosine kinase 2 [K04718; EC 2.7.1.91]
Sphk1 (170897): sphingosine kinase 1 isoform b [K04718; EC 2.7.1.91]
Hras (293621): GTPase HRas [K02833]
Hrasl1 (367858): GTPase HRas [K02833]
Kras (24525): GTPase KRas [K07827]
Nras (24605): GTPase NRas [K07828]
Raf1 (24703): RAF proto-oncogene serine/threonine-protein kinase [K04366; EC 2.7.11.1]
Map2k1 (170851): dual specificity mitogen-activated protein kinase kinase 1 [K04368; EC 2.7.12.2]
Map2k2 (58960): dual specificity mitogen-activated protein kinase kinase 2 [K04369; EC 2.7.12.2]
Mapk1 (116590): mitogen-activated protein kinase 1 [K04371; EC 2.7.11.24]
Mapk3 (50689): mitogen-activated protein kinase 3 [K04371; EC 2.7.11.24]
Pla2g4e (296091): cytosolic phospholipase A2 epsilon isoform X1 [K16342; EC 3.1.1.4]
Pla2g4a (24653): cytosolic phospholipase A2 [K16342; EC 3.1.1.4]
Pla2g4b (311341): cytosolic phospholipase A2 beta [K16342; EC 3.1.1.4]
Pla2g4d (691905): cytosolic phospholipase A2 delta [K16342; EC 3.1.1.4]
Pla2g4f (691907): cytosolic phospholipase A2 zeta [K16342; EC 3.1.1.4]
Pla2g4c (691810): phospholipase A2, group IVC [K16342; EC 3.1.1.4]
Ppp3ca (24674): serine/threonine-protein phosphatase 2B catalytic subunit alpha isoform [K04348; EC 3.1.3.16]
Ppp3cb (24675): serine/threonine-protein phosphatase 2B catalytic subunit beta isoform [K04348; EC 3.1.3.16]
Ppp3cc (171378): serine/threonine-protein phosphatase 2B catalytic subunit gamma isoform [K04348; EC 3.1.3.16]
Ppp3r1 (29748): calcineurin subunit B type 1 [K06268]
Ppp3r2 (29749): calcineurin subunit B type 2 [K06268]
Nfatc2 (311658): nuclear factor of activated T-cells, cytoplasmic 2 [K17332]
Ptgs2 (29527): prostaglandin G/H synthase 2 precursor [K11987; EC 1.14.99.1]
Ptk2 (25614): focal adhesion kinase 1 [K05725; EC 2.7.10.2]
Shc2 (314612): SHC-transforming protein 2 [K17447]
Pxn (360820): paxillin [K05760]
Cdc42 (64465): cell division control protein 42 homolog [K04393]
Mapk14 (81649): mitogen-activated protein kinase 14 [K04441; EC 2.7.11.24]
Mapk12 (60352): mitogen-activated protein kinase 12 [K04441; EC 2.7.11.24]
Mapk13 (29513): mitogen-activated protein kinase 13 [K04441; EC 2.7.11.24]
Mapk11 (689314): mitogen-activated protein kinase 11 [K04441; EC 2.7.11.24]
Mapkapk2 (289014): MAP kinase-activated protein kinase 2 [K04443; EC 2.7.11.1]
Mapkapk3 (315994): MAP kinase-activated protein kinase 3 [K04444; EC 2.7.11.1]
Hspb1 (24471): heat shock protein beta-1 [K04455]
Src (83805): proto-oncogene tyrosine-protein kinase Src [K05704; EC 2.7.10.2]
Pik3cb (85243): phosphatidylinositol 4,5-bisphosphate 3-kinase catalytic subunit beta isoform [K00922; EC 2.7.1.153]
Pik3ca (170911): phosphatidylinositol 4,5-bisphosphate 3-kinase catalytic subunit alpha isoform [K00922; EC 2.7.1.153]
Pik3cd (366508): phosphatidylinositol 4,5-bisphosphate 3-kinase catalytic subunit delta isoform [K00922; EC 2.7.1.153]
Pik3r1 (25513): phosphatidylinositol 3-kinase regulatory subunit alpha [K02649]
Pik3r3 (60664): phosphatidylinositol 3-kinase regulatory subunit gamma [K02649]
Pik3r2 (29741): phosphatidylinositol 3-kinase regulatory subunit beta [K02649]
Rac1 (363875): ras-related C3 botulinum toxin substrate 1 [K04392]
Rac2 (366957): ras-related C3 botulinum toxin substrate 2 [K07860]
Akt1 (24185): RAC-alpha serine/threonine-protein kinase [K04456; EC 2.7.11.1]
Akt2 (25233): RAC-beta serine/threonine-protein kinase [K04456; EC 2.7.11.1]
Akt3 (29414): RAC-gamma serine/threonine-protein kinase [K04456; EC 2.7.11.1]
Nos3 (24600): nitric oxide synthase, endothelial [K13242; EC 1.14.13.39]
Casp9 (58918): caspase-9 [K04399; EC 3.4.22.62]
Bad (64639): bcl2-associated agonist of cell death [K02158]

## Compounds on the reference map, across all species
Calcium cation; Diacylglycerol; Nitric oxide; D-myo-Inositol 1,4,5-trisphosphate; Prostaglandin I2; Phosphatidylinositol-3,4,5-trisphosphate

## Related pathways
Arachidonic acid metabolism; MAPK signaling pathway; Calcium signaling pathway; PI3K-Akt signaling pathway; Focal adhesion

## References
Cross MJ et al. VEGF-receptor signal transduction. Trends Biochem Sci 28:488-94 (2003) doi:10.1016/S0968-0004(03)00193-2
Matsumoto T and Claesson-Welsh L. VEGF receptor signal transduction. Sci STKE 2001:RE21 (2001) doi:10.1126/stke.2001.112.re21
Hoeben A et al. Vascular endothelial growth factor and angiogenesis. Pharmacol Rev 56:549-80 (2004) doi:10.1124/pr.56.4.3
Takahashi H and Shibuya M. The vascular endothelial growth factor (VEGF)/VEGF receptor system and its role under physiological and pathological conditions. Clin Sci (Lond) 109:227-41 (2005) doi:10.1042/CS20040370
Zachary I. VEGF signalling: integration and multi-tasking in endothelial cell biology. Biochem Soc Trans 31:1171-7 (2003) doi:10.1042/bst0311171
Munoz-Chapuli R et al. Angiogenesis and signal transduction in endothelial cells. Cell Mol Life Sci 61:2224-43 (2004) doi:10.1007/s00018-004-4070-7
Lamalice L et al. Phosphorylation of tyrosine 1214 on VEGFR2 is required for VEGF-induced activation of Cdc42 upstream of SAPK2/p38. Oncogene 23:434-45 (2004) doi:10.1038/sj.onc.1207034
Shu X et al. Sphingosine kinase mediates vascular endothelial growth factor-induced activation of ras and mitogen-activated protein kinases. Mol Cell Biol 22:7758-68 (2002) doi:10.1128/MCB.22.22.7758-7768.2002
